A KEGG organism pathway
Organism: Kwoniella pini (Eukaryotes > Fungi > Basidiomycetes > Tremellomycetes)
Derived from the reference map by orthology, which does not show that the pathway is active here.

[Interactions and regulation (reference wiring, genes placed by orthology)]
I206_104537 is linked to I206_105846 (relation type not given).
I206_101209 is linked to I206_100982/I206_106238 (relation type not given).
I206_100982/I206_106238 is linked to I206_106717 (relation type not given).
I206_100238 is linked to I206_106717 (relation type not given).

[Genes]
I206_105627 (30171842): (RefSeq) uncharacterized protein [K13335]
I206_102408 (30171124): (RefSeq) uncharacterized protein [K13336]
I206_104654 (30170561): (RefSeq) uncharacterized protein [K13337]
I206_104537 (30170438): (RefSeq) uncharacterized protein [K13338; EC 3.6.4.-]
I206_105846 (30173035): (RefSeq) uncharacterized protein [K13339; EC 3.6.4.-]
I206_101209 (30168483): (RefSeq) uncharacterized protein [K13341]
I206_100982 (30168713): (RefSeq) uncharacterized protein [K13342]
I206_106238 (30173433): (RefSeq) uncharacterized protein [K13342]
I206_106717 (30175763): (RefSeq) uncharacterized protein [K13343]
I206_100238 (30169456): (RefSeq) uncharacterized protein [K13344]
I206_107808 (30174510): (RefSeq) uncharacterized protein [K13345]
I206_102901 (30171620): (RefSeq) uncharacterized protein [K13346; EC 2.3.2.27]
I206_104178 (30172616): (RefSeq) uncharacterized protein [K06664; EC 2.3.2.27, 2.3.2.36]
I206_106062 (30173254): (RefSeq) uncharacterized protein [K13348]
I206_107825 (30174527): (RefSeq) uncharacterized protein [K13348]
I206_106425 (30175598): (RefSeq) protein SYM1 [K13348]
I206_103882 (30172914): (RefSeq) uncharacterized protein [K13350]
I206_104218 (30172574): (RefSeq) uncharacterized protein [K13352]
I206_103015 (30170348): (RefSeq) uncharacterized protein [K13354]
I206_104103 (30172690): (RefSeq) uncharacterized protein [K13354]
I206_102032 (30175245): (RefSeq) uncharacterized protein [K13354]
I206_105546 (30171920): (RefSeq) uncharacterized protein [K00477; EC 1.14.11.18]
I206_105171 (30172288): (RefSeq) uncharacterized protein [K00232; EC 1.3.3.6]
I206_101196 (30168496): (RefSeq) uncharacterized protein [K07513; EC 2.3.1.16]
I206_105924 (30173116): (RefSeq) uncharacterized protein [K13237; EC 1.3.1.124]
I206_104744 (30170651): (RefSeq) uncharacterized protein [K12663; EC 5.3.3.21]
I206_100674 (30169020): (RefSeq) uncharacterized protein [K15628; EC 7.6.2.4]
(ALD),: peroxisomal long-chain fatty acid import protein [EC:7.6.2.4]
I206_102313 (30176052): (RefSeq) uncharacterized protein [K15628; EC 7.6.2.4]
I206_100334 (30169360): (RefSeq) uncharacterized protein [K01897; EC 6.2.1.3]
I206_103881 (30172915): (RefSeq) uncharacterized protein [K01897; EC 6.2.1.3]
I206_102259 (30175998): (RefSeq) uncharacterized protein [K01897; EC 6.2.1.3]
I206_105413 (30172050): (RefSeq) uncharacterized protein [K03426; EC 3.6.1.22]
I206_101276 (30168416): (RefSeq) uncharacterized protein [K00624; EC 2.3.1.7]
I206_107581 (30174283): (RefSeq) uncharacterized protein [K00624; EC 2.3.1.7]
I206_101413 (30174986): (RefSeq) uncharacterized protein [K00624; EC 2.3.1.7]
I206_103861 (30176183): (RefSeq) uncharacterized protein [K00830; EC 2.6.1.44, 2.6.1.45, 2.6.1.51]
I206_105146 (30172313): (RefSeq) uncharacterized protein [K00273; EC 1.4.3.3]
I206_104452 (30172336): (RefSeq) uncharacterized protein [K00273; EC 1.4.3.3]
I206_107375 (30174070): (RefSeq) uncharacterized protein [K00273; EC 1.4.3.3]
I206_103249 (30170114): (RefSeq) isocitrate dehydrogenase [NADP], mitochondrial [K00031; EC 1.1.1.42]
I206_100887 (30168808): (RefSeq) uncharacterized protein [K00306; EC 1.5.3.1, 1.5.3.7]
I206_104502 (30170402): (RefSeq) uncharacterized protein [K00306; EC 1.5.3.1, 1.5.3.7]
I206_104534 (30170435): (RefSeq) uncharacterized protein [K00306; EC 1.5.3.1, 1.5.3.7]
I206_102980 (30171702): (RefSeq) uncharacterized protein [K00306; EC 1.5.3.1, 1.5.3.7]
I206_103960 (30172836): (RefSeq) uncharacterized protein [K00306; EC 1.5.3.1, 1.5.3.7]
I206_102254 (30175993): (RefSeq) uncharacterized protein [K01640; EC 4.1.3.4]
I206_107854 (30174554): (RefSeq) uncharacterized protein [K11517; EC 1.1.3.15]
I206_103053 (30170312): (RefSeq) uncharacterized protein [K03781; EC 1.11.1.6]
I206_102768 (30171492): (RefSeq) uncharacterized protein [K03781; EC 1.11.1.6]
I206_101634 (30174765): (RefSeq) superoxide dismutase [Cu-Zn] [K04565; EC 1.15.1.1]
I206_106116 (30173309): (RefSeq) uncharacterized protein [K04564; EC 1.15.1.1]

The pathway described above: Peroxisome - Kwoniella pini
KEGG pathway kpin04146
Class: Cellular Processes > Transport and catabolism
